MapMan bin: RNA biosynthesis > RNA polymerase II-dependent transcription > transcription initiation > SNAP snRNA transcription factor complex > component SNAPC4
Species: Elaeis guineensis
Database: MapMan bin assignment (PLAZA 5.0)
Identifier: 15.3.3.7.3
Parent bin: RNA biosynthesis > RNA polymerase II-dependent transcription > transcription initiation > SNAP snRNA transcription factor complex

Genes assigned to this bin (1):
- p5.00_sc00004_p0283
